L-kynurenine degradation in Aspergillus uvarum CBS 121591

Class: Amino-acid degradation. Proteins placed by automatic annotation (unreviewed entries).

Sub-pathway: L-alanine and anthranilate from L-kynurenine
Step 1 of 1: kynureninase (EC 3.7.1.3). Genes: BNA5 (BO82DRAFT_384069, A0A319CPZ8), BNA5 (BO82DRAFT_343817, A0A319CQS0)
  L-kynurenine + H2O = anthranilate + L-alanine + H(+) [RHEA:16813]
  3-hydroxy-L-kynurenine + H2O = 3-hydroxyanthranilate + L-alanine + H(+) [RHEA:25143]
